# Protein biosynthesis > aminoacyl-tRNA synthetase activities > valine-tRNA ligase

Organism: Elaeis guineensis
Source: MapMan bin assignment (PLAZA 5.0)

Genes assigned to this bin (2):
- p5.00_sc00051_p0067
- p5.00_sc00222_p0001

Identifier: 17.2.22
Parent bin: Protein biosynthesis > aminoacyl-tRNA synthetase activities
